L-tryptophan biosynthesis in Metabacillus mangrovi

Class: Amino-acid biosynthesis. Proteins placed by automatic annotation (unreviewed entries).

Sub-pathway: L-tryptophan from chorismate
Step 1 of 5: anthranilate synthase (EC 4.1.3.27). Genes: trpE (GKZ89_02050, A0A7X2S1T5)
  chorismate + L-glutamine = anthranilate + pyruvate + L-glutamate + H(+) [RHEA:21732]
Step 2 of 5: anthranilate phosphoribosyltransferase (EC 2.4.2.18). Genes: trpD (GKZ89_02045, A0A7X2V3M2)
  N-(5-phospho-beta-D-ribosyl)anthranilate + diphosphate = 5-phospho-alpha-D-ribose 1-diphosphate + anthranilate [RHEA:11768]
Step 3 of 5: phosphoribosylanthranilate isomerase (EC 5.3.1.24). Genes: trpF (GKZ89_02035, A0A7X2V3L3)
  N-(5-phospho-beta-D-ribosyl)anthranilate = 1-(2-carboxyphenylamino)-1-deoxy-D-ribulose 5-phosphate [RHEA:21540]
Step 4 of 5: indole-3-glycerol-phosphate synthase (EC 4.1.1.48). Genes: trpC (GKZ89_02040, A0A7X2V3A4)
  1-(2-carboxyphenylamino)-1-deoxy-D-ribulose 5-phosphate + H(+) = (1S,2R)-1-C-(indol-3-yl)glycerol 3-phosphate + CO2 + H2O [RHEA:23476]
Step 5 of 5: tryptophan synthase (EC 4.2.1.20). Genes: trpA (GKZ89_02025, A0A7X2V2P9), trpB (GKZ89_02030, A0A7X2V3N1)
  (1S,2R)-1-C-(indol-3-yl)glycerol 3-phosphate + L-serine = D-glyceraldehyde 3-phosphate + L-tryptophan + H2O [RHEA:10532]
